Glycerolipid metabolism - Vreelandella sp. SM1641
KEGG pathway vrs00561
Organism: Vreelandella sp. SM1641 (Prokaryotes > Bacteria > other Gammaproteobacteria > Vreelandella)
The steps and any description are KEGG's general ones. This genome's genes are matched to them by orthology.
Class: Metabolism > Lipid metabolism

Reactions:
- 1-Acyl-sn-glycerol 3-phosphate => Phosphatidate. Phosphatidate + CoA <=> 1-Acyl-sn-glycerol 3-phosphate + Acyl-CoA (R02241, EC 2.3.1.51). Catalysed by 1-acyl-sn-glycerol-3-phosphate acyltransferase: V8F66_00530.
- Glycerol => sn-Glycerol 3-phosphate. ATP + Glycerol <=> ADP + sn-Glycerol 3-phosphate (R00847, EC 2.7.1.30). Catalysed by glycerol kinase: glpK (V8F66_09450).
- Acyl phosphate + sn-Glycerol 3-phosphate => 1-Acyl-sn-glycerol 3-phosphate. Acyl phosphate + sn-Glycerol 3-phosphate <=> 1-Acyl-sn-glycerol 3-phosphate + Orthophosphate (R12241, EC 2.3.1.275). Catalysed by acyl phosphate:glycerol-3-phosphate acyltransferase: plsY (V8F66_15685).
- 1,2-Diacyl-sn-glycerol => Phosphatidate. ATP + 1,2-Diacyl-sn-glycerol <=> ADP + Phosphatidate (R02240, EC 2.7.1.107). Catalysed by diacylglycerol kinase (ATP): V8F66_09545, V8F66_16940.
- 1,2-Diacyl-sn-glycerol => 1,2-Diacyl-3-alpha-D-glucosyl-sn-glycerol. UDP-glucose + 1,2-Diacyl-sn-glycerol <=> UDP + 1,2-Diacyl-3-alpha-D-glucosyl-sn-glycerol (R10850, EC 2.4.1.337). Catalysed by 1,2-diacylglycerol 3-alpha-glucosyltransferase: V8F66_03220, V8F66_13850.
- D-Glyceraldehyde <=> D-Glycerate. D-Glyceraldehyde + NAD+ + H2O <=> D-Glycerate + NADH + H+ (R01752, EC 1.2.1.3). Catalysed by aldehyde dehydrogenase (NAD+): V8F66_14260, V8F66_18910, V8F66_21485.
- D-Glycerate => 2-Phospho-D-glycerate. D-Glycerate + ATP <=> 2-Phospho-D-glycerate + ADP (R08572, EC 2.7.1.165). Catalysed by glycerate 2-kinase: V8F66_15135, V8F66_17040.
- Glycerol <=> D-Glyceraldehyde. Glycerol + NADP+ <=> D-Glyceraldehyde + NADPH + H+ (R01041, EC 1.1.1.2). Catalysed by alcohol dehydrogenase (NADP+): V8F66_14520.
- Acyl-[acyl-carrier protein] => Acyl phosphate. Acyl-[acyl-carrier protein] + Orthophosphate <=> Acyl phosphate + Acyl-carrier protein (R12240, EC 2.3.1.274). Catalysed by phosphate acyltransferase: plsX (V8F66_08605).
